Pathway: Graft-versus-host disease - Nannospalax galili (Upper Galilee mountains blind mole rat)
KEGG pathway ngi05332
Organism: Nannospalax galili (Upper Galilee mountains blind mole rat) (Eukaryotes > Animals > Mammals > Rodents)
Derived from the reference map by orthology, which does not show that the pathway is active here.
Class: Human Diseases > Immune disease

Interactions and regulation (reference wiring, genes placed by orthology)
  Key: -> activation, -| inhibition, => induced expression, =| repressed expression, --- binding, -+- dissociation, ..> indirect effect, -/- lost interaction, ... state change.
  Faslg -> Fas
  Cd80/Cd86/103742023 [CD80] -> Cd28
  103724463 [MHC1] group (103724463 [MHC1], 103725555 [MHC1], 103729781 [MHC1], 103729783 [MHC1], 103729784 [MHC1], 103729790 [MHC1], 103729792 [MHC1], 103731142 [MHC1], 103738688 [MHC1], 103739356 [MHC1], 103740578 [MHC1], 103744250 [MHC1], 103747894 [MHC1], 103752329 [MHC1], 103752527 [MHC1], 103752528 [MHC1]) -/- Kir3dl3/103744699 [KIR3DL]/103729807 [KLRC1]

Genes
  103732523: granzyme B-like [K01353; EC 3.4.21.79]
  103739490: granzyme B-like [K01353; EC 3.4.21.79]
  103744106: granzyme B-like [K01353; EC 3.4.21.79]
  103751171: granzyme B-like [K01353; EC 3.4.21.79]
  Tnf (103724452): tumor necrosis factor [K03156]
  Il1a (103739898): interleukin 1 alpha [K04383]
  Faslg (103740694): Fas ligand [K04389]
  Fas (103738053): Fas cell surface death receptor [K04390]
  Il1b (103739899): interleukin 1 beta [K04519]
  Ifng (103745085): interferon gamma [K04687]
  Il6 (103740849): interleukin 6 [K05405]
  Cd80 (103742022): CD80 molecule [K05412]
  103742023: CD80 antigen [K05412]
  Cd86 (103741969): CD86 molecule [K05413]
  Il2 (103746951): interleukin 2 [K05429]
  Cd28 (103744474): CD28 molecule [K06470]
  103729807: killer cell lectin-like receptor subfamily C1 [K06541]
  103724463: patr class I histocompatibility antigen, A-126 alpha chain [K06751]
  103725555: patr class I histocompatibility antigen, A-126 alpha chain-like [K06751]
  103729781: H-2 class I histocompatibility antigen, Q10 alpha chain-like [K06751]
  103729783: class I histocompatibility antigen, B alpha chain-like [K06751]
  103729784: HLA class I histocompatibility antigen, A-23 alpha chain-like [K06751]
  103729790: saoe class I histocompatibility antigen, A alpha chain-like [K06751]
  103729792: saoe class I histocompatibility antigen, A alpha chain-like [K06751]
  103731142: H-2 class I histocompatibility antigen, Q10 alpha chain-like [K06751]
  103738688: H-2 class I histocompatibility antigen, Q10 alpha chain-like [K06751]
  103739356: HLA class I histocompatibility antigen, B-73 alpha chain-like [K06751]
  103740578: class I histocompatibility antigen, Non-RT1.A alpha-1 chain-like [K06751]
  103744250: HLA class I histocompatibility antigen, A-30 alpha chain-like [K06751]
  103747894: patr class I histocompatibility antigen, A-126 alpha chain-like [K06751]
  103752329: class I histocompatibility antigen, Gogo-B*0101 alpha chain-like [K06751]
  103752527: H-2 class I histocompatibility antigen, Q10 alpha chain-like [K06751]
  103752528: patr class I histocompatibility antigen, A-126 alpha chain-like [K06751]
  103724457: HLA class II histocompatibility antigen, DRB1-10 beta chain-like [K06752]
  103725871: patr class II histocompatibility antigen, DO beta chain-like [K06752]
  103729147: rano class II histocompatibility antigen, B alpha chain [K06752]
  103729158: rano class II histocompatibility antigen, A beta chain-like [K06752]
  103729166: H-2 class II histocompatibility antigen, A-F alpha chain-like [K06752]
  103729174: rano class II histocompatibility antigen, B-1 beta chain-like [K06752]
  103731002: SLA class II histocompatibility antigen, DQ haplotype D alpha chain [K06752]
  103731003: rano class II histocompatibility antigen, A beta chain-like [K06752]
  103738064: rano class II histocompatibility antigen, B-1 beta chain [K06752]
  103739735: SMH class II histocompatibility antigen, beta-1 chain-like [K06752]
  103741888: HLA class II histocompatibility antigen, DR beta 4 chain-like [K06752]
  103741891: HLA class II histocompatibility antigen, DR alpha chain [K06752]
  103741892: HLA class II histocompatibility antigen, DRB1-1 beta chain-like [K06752]
  103745137: RLA class II histocompatibility antigen, DP alpha-1 chain-like [K06752]
  103745139: HLA class II histocompatibility antigen, DP alpha 1 chain-like [K06752]
  103747550: HLA class II histocompatibility antigen, DP alpha 1 chain-like [K06752]
  103747627: SMH class II histocompatibility antigen, beta-1 chain [K06752]
  103747703: HLA class II histocompatibility antigen, DP alpha 1 chain-like [K06752]
  103747994: HLA class II histocompatibility antigen, DM alpha chain [K06752]
  103748078: class II histocompatibility antigen, M beta 1 chain [K06752]
  103748403: SMH class II histocompatibility antigen, beta-1 chain-like [K06752]
  103748487: HLA class II histocompatibility antigen, DO alpha chain [K06752]
  Prf1 (103736978): perforin 1 [K07818]
  Kir3dl3 (103729714): killer cell immunoglobulin-like receptor 3DL [K07980]
  103744699: killer cell immunoglobulin-like receptor 3DL [K07980]
